Nicotinate and nicotinamide metabolism - Macadamia integrifolia (macadamia nut)
KEGG pathway ming00760
Organism: Macadamia integrifolia (macadamia nut) (Eukaryotes > Plants > Eudicots > Protea family)
Projected from a reference pathway through KEGG orthologs, so not all of it need apply to this organism.
Class: Metabolism > Metabolism of cofactors and vitamins

[NAD biosynthesis, aspartate => quinolinate => NAD (module M00115, complete in this genome)]
(1) L-Aspartate => Iminoaspartate. L-Aspartate + Oxygen <=> Iminoaspartate + Hydrogen peroxide (R00481, EC 1.4.3.16). Catalysed by L-aspartate oxidase: 122078379.
(2) Iminoaspartate => Quinolinate. Quinolinate + 2 H2O + Orthophosphate <=> Iminoaspartate + Glycerone phosphate (R04292, EC 2.5.1.72). Catalysed by quinolinate synthase: 122076822, 122080362.
(3) Quinolinate => Nicotinate D-ribonucleotide. Nicotinate D-ribonucleotide + Diphosphate + CO2 <=> Quinolinate + 5-Phospho-alpha-D-ribose 1-diphosphate (R03348, EC 2.4.2.19). Catalysed by nicotinate-nucleotide pyrophosphorylase (carboxylating): 122068575.
(4) Nicotinate D-ribonucleotide <=> Deamino-NAD+. ATP + Nicotinate D-ribonucleotide <=> Diphosphate + Deamino-NAD+ (R03005, EC 2.7.7.1, 2.7.7.18). Catalysed by nicotinamide mononucleotide adenylyltransferase: 122063518.
(5) Deamino-NAD+ => NAD+. ATP + Deamino-NAD+ + L-Glutamine + H2O <=> AMP + Diphosphate + NAD+ + L-Glutamate (R00257, EC 6.3.5.1). Catalysed by NAD+ synthase (glutamine-hydrolysing): 122064304.

[Further reactions]
Nicotinate D-ribonucleotide <=> Nicotinate. Nicotinate D-ribonucleotide + Diphosphate + ADP + Orthophosphate <=> Nicotinate + 5-Phospho-alpha-D-ribose 1-diphosphate + ATP + H2O + H+ (R01724, EC 6.3.4.21). Catalysed by nicotinate phosphoribosyltransferase: 122066321, 122081807.
Nicotinate D-ribonucleotide => Nicotinate D-ribonucleoside. Nicotinate D-ribonucleotide + H2O <=> Nicotinate D-ribonucleoside + Orthophosphate (R03346, EC 3.1.3.5, 3.1.3.-). Catalysed by 5'/3'-nucleotidase: 122066912, 122067486, 122071913, 122083550, 122091824; pyrimidine and pyridine-specific 5'-nucleotidase: 122071421.
Nicotinate D-ribonucleoside => Nicotinate. Nicotinate D-ribonucleoside + H2O <=> Nicotinate + D-Ribose (R10046, EC 3.2.2.3). Catalysed by uridine nucleosidase: 122086017, 122091032, 122094705, 122094707.
Deamino-NAD+ => Nicotinate D-ribonucleotide. Deamino-NAD+ + H2O <=> AMP + Nicotinate D-ribonucleotide (R03004, EC 3.6.1.22, 3.6.1.9). Catalysed by ectonucleotide pyrophosphatase/phosphodiesterase family member 1/3: 122072230, 122080040; NAD+ diphosphatase: 122071847; ADP-ribose/NAD+ diphosphatase: 122059983, 122060162, 122060181, 122075999.
Nicotinamide => Nicotinate. Nicotinamide + H2O <=> Nicotinate + Ammonia (R01268, EC 3.5.1.19). Catalysed by nicotinamidase: 122091573, 122094031; nicotinamidase: 122071781.
NAD+ => Nicotinamide D-ribonucleotide. NAD+ + H2O <=> AMP + Nicotinamide D-ribonucleotide (R00103, EC 3.6.1.22, 3.6.1.9). Catalysed by ectonucleotide pyrophosphatase/phosphodiesterase family member 1/3: 122072230, 122080040; NAD+ diphosphatase: 122071847; ADP-ribose/NAD+ diphosphatase: 122059983, 122060162, 122060181, 122075999.
Nicotinamide D-ribonucleotide <=> NAD+. ATP + Nicotinamide D-ribonucleotide <=> Diphosphate + NAD+ (R00137, EC 2.7.7.1, 2.7.7.18). Catalysed by nicotinamide mononucleotide adenylyltransferase: 122063518.
NAD+ => NADP+. ATP + NAD+ <=> ADP + NADP+ (R00104, EC 2.7.1.23). Catalysed by NAD+ kinase: 122057708, 122059702, 122061107, 122062728, 122064181, 122084503.
NAD+ => Nicotinamide. NAD+ + Histone N6-acetyl-L-lysine + H2O <=> Nicotinamide + Histone-L-lysine + O-Acetyl-ADP-ribose + H+ (R10633, EC 2.3.1.286). Catalysed by NAD-dependent protein deacetylase/lipoamidase sirtuin 4: 122068680; NAD-dependent protein deacetylase sirtuin 6: 122059598.
NAD+ => Nicotinamide. NAD+ + Protein N6-acetyl-L-lysine + H2O <=> Nicotinamide + Protein lysine + O-Acetyl-ADP-ribose + H+ (R10634, EC 2.3.1.286). Catalysed by NAD-dependent protein deacetylase/lipoamidase sirtuin 4: 122068680; NAD-dependent protein deacetylase sirtuin 6: 122059598.
Nicotinamide D-ribonucleotide => Nicotinamide-beta-riboside. Nicotinamide D-ribonucleotide + H2O <=> Nicotinamide-beta-riboside + Orthophosphate (R02323, EC 3.1.3.5, 3.1.3.-). Catalysed by 5'/3'-nucleotidase: 122066912, 122067486, 122071913, 122083550, 122091824; pyrimidine and pyridine-specific 5'-nucleotidase: 122071421.
Nicotinamide-beta-riboside => Nicotinamide. Nicotinamide-beta-riboside + H2O <=> Nicotinamide + D-Ribose (R01273, EC 3.2.2.3). Catalysed by uridine nucleosidase: 122086017, 122091032, 122094705, 122094707.

[Modules complete in this genome]
NAD biosynthesis, aspartate => quinolinate => NAD (M00115)
